A KEGG organism pathway
Organism: Budorcas taxicolor (takin) (Eukaryotes > Animals > Mammals > Artiodactyla)
The steps and any description are KEGG's general ones. This genome's genes are matched to them by orthology.

[Interactions and regulation (reference wiring, genes placed by orthology)]
* Key: -> activation, -| inhibition, => induced expression, =| repressed expression, --- binding, -+- dissociation, ..> indirect effect, -/- lost interaction, ... state change.
* NGF -> NTRK1; NGFR (binding/association)
* NTRK1 -> KIDINS220; SH2B2; SH2B1/SH2B3; SHC1 group (SHC1, SHC2, SHC3, SHC4); IRS1 (phosphorylation)
* NTRK1 -> FRS2; PLCG1/PLCG2
* NTRK1 --- GRB2; ABL1; MATK
* FRS2 --- CRKL/CRK
* CRKL/CRK --- RAPGEF1
* RAPGEF1 -> RAP1A/RAP1B/128061218 [RAP1A]
* RAP1A/RAP1B/128061218 [RAP1A] -> BRAF
* BRAF -> MAP2K1/MAP2K2
* MAP2K1/MAP2K2 -> MAPK3/MAPK1 (phosphorylation)
* MAPK3/MAPK1 -> RPS6KA2 group (RPS6KA2, RPS6KA1, RPS6KA6, RPS6KA3); RPS6KA5 (phosphorylation)
* MAPK3/MAPK1 -| HRAS/KRAS/NRAS (phosphorylation)
* HRAS/KRAS/NRAS -> RAF1/BRAF; PIK3R3 group (PIK3R3, PIK3R2, PIK3R1, PIK3CB, PIK3CD, PIK3CA)
* HRAS/KRAS/NRAS -> MAP3K3 (indirect effect)
* HRAS/KRAS/NRAS -> MAPK11 group (MAPK11, MAPK12, MAPK14, MAPK13) (phosphorylation, indirect effect)
* MAP3K3 -> MAP2K5 (phosphorylation)
* MAP2K5 -> MAPK7 (phosphorylation)
* MAPK7 -> RPS6KA2 group (phosphorylation)
* RPS6KA2 group -> ATF4/128048350 [ATF4] (phosphorylation)
* RPS6KA2 group -| HRAS/KRAS/NRAS (phosphorylation)
* ATF4/128048350 [ATF4] => BCL2
* RAF1/BRAF -> MAP2K1/MAP2K2 (phosphorylation)
* MAPK11 group -> MAPKAPK2 (phosphorylation)
* MAPKAPK2 -> ATF4/128048350 [ATF4]
* PIK3R3 group -> AKT3/AKT2/AKT1; PDPK1 via Phosphatidylinositol-3,4,5-trisphosphate
* PDPK1 -> AKT3/AKT2/AKT1
* AKT3/AKT2/AKT1 -> NFKBIB/NFKBIA/NFKBIE (phosphorylation, indirect effect)
* AKT3/AKT2/AKT1 -| FOXO3; BAD; GSK3B (phosphorylation)
* FOXO3 => FASLG
* NFKBIB/NFKBIA/NFKBIE -+- NFKB1/RELA
* RPS6KA5 -> ATF4/128048350 [ATF4] (phosphorylation)
* KIDINS220 --- CRKL/CRK
* SH2B1/SH2B3 --- GRB2
* GRB2 --- SOS2/SOS1; PTPN11/128061515 [PTPN11]
* PTPN11/128061515 [PTPN11] --- PIK3R3 group
* SOS2/SOS1 -> HRAS/KRAS/NRAS
* SH2B2 --- GRB2
* IRS1 -> PIK3R3 group
* SHC1 group --- GAB1; GRB2
* GAB1 --- PIK3R3 group
* PLCG1/PLCG2 -> PRKCD via Diacylglycerol
* PLCG1/PLCG2 -> CALML4 group (CALML4, CALM1, CALM2, CALML6, CALM3, 128058230 [CALM]) via Calcium cation
* CALML4 group -> CAMK2B group (CAMK2B, CAMK2G, CAMK2D, CAMK2A, CAMK4)
* CAMK2B group -> ATF4/128048350 [ATF4] (indirect effect)
* PRKCD -> MAP2K1/MAP2K2
* NGFR --- ARHGDIG/ARHGDIB/ARHGDIA; PRDM4; MAGED1; TRAF6; ZNF274; RIPK2; IRAK1 group (IRAK1, IRAK2, IRAK3, IRAK4); SORT1
* NGFR -| RHOA
* NGFR -> CDC42; RAC1
* NGFR -| PIK3R3 group via N-Acylsphingosine
* ARHGDIG/ARHGDIB/ARHGDIA -> RHOA
* TRAF6 ubiquitinates ZNF274
* TRAF6 -> MAPK8/MAPK10/MAPK9
* MAPK8/MAPK10/MAPK9 -> JUN; TP53/128049822 [TP53]
* TP53/128049822 [TP53] -> BAX
* RAC1 -> MAP3K1; MAP3K5
* MAP3K5 -> MAP2K7
* MAP2K7 -> MAPK8/MAPK10/MAPK9
* MAP3K1 -> MAP2K7
* CDC42 -> MAP3K1; MAP3K5
* BDNF -> NTRK2; NGFR (binding/association)
* NTRK2 -> SH2B2; SH2B1/SH2B3; SHC1 group; IRS1 (phosphorylation)
* NTRK2 --- GRB2; ABL1; MATK
* NTRK2 -> PLCG1/PLCG2
* NTF4 -> NTRK2; NGFR (binding/association)
* NTF3 -> NTRK1; NTRK2; NTRK3; NGFR (binding/association)
* NTRK3 -> SH2B2; SH2B1/SH2B3; SHC1 group; IRS1 (phosphorylation)
* NTRK3 --- GRB2; ABL1; MATK
* NTRK3 -> PLCG1/PLCG2
* TP73 -| TP53/128049822 [TP53]
* the complex of IRAK1 group + TRAF6 -> IKBKB (indirect effect)
* IKBKB phosphorylates NFKBIB/NFKBIA/NFKBIE

[Genes]
* PIK3CB (128045803): phosphatidylinositol 4,5-bisphosphate 3-kinase catalytic subunit beta isoform [K00922; EC 2.7.1.153]
* PIK3CD (128061813): phosphatidylinositol 4,5-bisphosphate 3-kinase catalytic subunit delta isoform isoform X1 [K00922; EC 2.7.1.153]
* PIK3CA (128068699): phosphatidylinositol 4,5-bisphosphate 3-kinase catalytic subunit alpha isoform [K00922; EC 2.7.1.153]
* PLCG1 (128058189): 1-phosphatidylinositol 4,5-bisphosphate phosphodiesterase gamma-1 isoform X1 [K01116; EC 3.1.4.11]
* BAD (128068977): bcl2-associated agonist of cell death [K02158]
* BAX (128064207): apoptosis regulator BAX [K02159]
* BCL2 (128067358): apoptosis regulator Bcl-2 isoform X1 [K02161]
* CALML4 (128053757): calmodulin-like protein 4 isoform X1 [K02183]
* CALM1 (128054267): calmodulin-1 [K02183]
* CALM2 (128056684): calmodulin-2 [K02183]
* 128058230: calmodulin-like [K02183]
* CALML6 (128061269): LOW QUALITY PROTEIN: calmodulin-like protein 6 [K02183]
* CALM3 (128063810): calmodulin-3 [K02183]
* NFKB1 (128049417): nuclear factor NF-kappa-B p105 subunit isoform X1 [K02580]
* NFKBIB (128063416): NF-kappa-B inhibitor beta [K02581]
* NGF (128045179): beta-nerve growth factor [K02582]
* NGFR (128065569): tumor necrosis factor receptor superfamily member 16 [K02583]
* PIK3R3 (128044474): phosphatidylinositol 3-kinase regulatory subunit gamma [K02649]
* PIK3R2 (128050540): phosphatidylinositol 3-kinase regulatory subunit beta [K02649]
* PIK3R1 (128066235): phosphatidylinositol 3-kinase regulatory subunit alpha [K02649]
* HRAS (128068689): GTPase HRas isoform X1 [K02833]
* GSK3B (128043889): glycogen synthase kinase-3 beta isoform X1 [K03083; EC 2.7.11.26]
* SOS2 (128053892): son of sevenless homolog 2 [K03099]
* SOS1 (128055374): son of sevenless homolog 1 [K03099]
* TRAF6 (128060227): TNF receptor-associated factor 6 [K03175; EC 2.3.2.27]
* NTRK1 (128044483): high affinity nerve growth factor receptor [K03176; EC 2.7.10.1]
* RAP1A (128044450): ras-related protein Rap-1A [K04353]
* 128061218: Ras-related protein Rap-1A [K04353]
* BDNF (128060339): brain-derived neurotrophic factor [K04355]
* NTF3 (128048554): neurotrophin-3 [K04356]
* NTRK2 (128052378): BDNF/NT-3 growth factors receptor [K04360; EC 2.7.10.1]
* GRB2 (128064562): growth factor receptor-bound protein 2 [K04364]
* BRAF (128046969): serine/threonine-protein kinase B-raf isoform X1 [K04365; EC 2.7.11.1]
* RAF1 (128043403): RAF proto-oncogene serine/threonine-protein kinase isoform X1 [K04366; EC 2.7.11.1]
* MAP2K1 (128054045): dual specificity mitogen-activated protein kinase kinase 1 [K04368; EC 2.7.12.2]
* MAP2K2 (128050664): dual specificity mitogen-activated protein kinase kinase 2 [K04369; EC 2.7.12.2]
* MAPK3 (128043958): mitogen-activated protein kinase 3 [K04371; EC 2.7.11.24]
* MAPK1 (128062160): mitogen-activated protein kinase 1 [K04371; EC 2.7.11.24]
* RPS6KA2 (128053046): ribosomal protein S6 kinase alpha-2 isoform X1 [K04373; EC 2.7.11.1]
* RPS6KA1 (128063260): ribosomal protein S6 kinase alpha-1 [K04373; EC 2.7.11.1]
* RPS6KA6 (128069871): ribosomal protein S6 kinase alpha-6 [K04373; EC 2.7.11.1]
* RPS6KA3 (128070615): ribosomal protein S6 kinase alpha-3 isoform X1 [K04373; EC 2.7.11.1]
* ATF4 (128047885): cyclic AMP-dependent transcription factor ATF-4 [K04374]
* 128048350: cyclic AMP-dependent transcription factor ATF-4 [K04374]
* FASLG (128061812): tumor necrosis factor ligand superfamily member 6 [K04389]
* RAC1 (128043471): ras-related C3 botulinum toxin substrate 1 [K04392]
* CDC42 (128066401): cell division control protein 42 homolog isoform X1 [K04393]
* MAP3K1 (128065982): mitogen-activated protein kinase kinase kinase 1 [K04416; EC 2.7.11.25]
* MAP3K3 (128064421): mitogen-activated protein kinase kinase kinase 3 isoform X1 [K04421; EC 2.7.11.25]
* MAP3K5 (128053214): mitogen-activated protein kinase kinase kinase 5 [K04426; EC 2.7.11.25]
* MAP2K7 (128050697): dual specificity mitogen-activated protein kinase kinase 7 isoform X1 [K04431; EC 2.7.12.2]
* CRKL (128062501): crk-like protein [K04438]
* CRK (128064843): adapter molecule crk isoform X1 [K04438]
* MAPK8 (128047244): mitogen-activated protein kinase 8 isoform X1 [K04440; EC 2.7.11.24]
* MAPK10 (128049619): mitogen-activated protein kinase 10 [K04440; EC 2.7.11.24]
* MAPK9 (128051495): mitogen-activated protein kinase 9 isoform X1 [K04440; EC 2.7.11.24]
* MAPK11 (128047426): mitogen-activated protein kinase 11 [K04441; EC 2.7.11.24]
* MAPK12 (128048391): mitogen-activated protein kinase 12 [K04441; EC 2.7.11.24]
* MAPK14 (128055294): mitogen-activated protein kinase 14 [K04441; EC 2.7.11.24]
* MAPK13 (128055801): mitogen-activated protein kinase 13 [K04441; EC 2.7.11.24]
* MAPKAPK2 (128061864): MAP kinase-activated protein kinase 2 isoform X1 [K04443; EC 2.7.11.1]
* RPS6KA5 (128054614): ribosomal protein S6 kinase alpha-5 isoform X1 [K04445; EC 2.7.11.1]
* JUN (128044447): transcription factor Jun [K04448]
* 128049822: LOW QUALITY PROTEIN: cellular tumor antigen p53-like [K04451]
* TP53 (128064672): cellular tumor antigen p53 [K04451]
* AKT3 (128061491): RAC-gamma serine/threonine-protein kinase [K04456; EC 2.7.11.1]
* AKT2 (128063870): RAC-beta serine/threonine-protein kinase [K04456; EC 2.7.11.1]
* AKT1 (128067048): RAC-alpha serine/threonine-protein kinase [K04456; EC 2.7.11.1]
* MAP2K5 (128053773): dual specificity mitogen-activated protein kinase kinase 5 isoform X1 [K04463; EC 2.7.12.2]
* MAPK7 (128064484): mitogen-activated protein kinase 7 isoform X1 [K04464; EC 2.7.11.24]
* PSEN1 (128053976): presenilin-1 [K04505; EC 3.4.23.-]
* RHOA (128044567): transforming protein RhoA [K04513]
* CAMK2B (128047085): calcium/calmodulin-dependent protein kinase type II subunit beta isoform X1 [K04515; EC 2.7.11.17]
* CAMK2G (128047602): calcium/calmodulin-dependent protein kinase type II subunit gamma isoform X1 [K04515; EC 2.7.11.17]
* CAMK2D (128049625): calcium/calmodulin-dependent protein kinase type II subunit delta isoform X1 [K04515; EC 2.7.11.17]
* CAMK2A (128050399): calcium/calmodulin-dependent protein kinase type II subunit alpha [K04515; EC 2.7.11.17]
* PSEN2 (128061239): presenilin-2 isoform X1 [K04522; EC 3.4.23.-]
* IRAK1 (128069805): interleukin-1 receptor-associated kinase 1 [K04730; EC 2.7.11.1]
* IRAK2 (128049655): interleukin-1 receptor-associated kinase-like 2 [K04731; EC 2.7.11.1]
* IRAK3 (128048575): interleukin-1 receptor-associated kinase 3 [K04732; EC 2.7.11.1]
* IRAK4 (128048533): interleukin-1 receptor-associated kinase 4 [K04733; EC 2.7.11.1]
* NFKBIA (128066643): NF-kappa-B inhibitor alpha [K04734]
* RELA (128068546): transcription factor p65 [K04735]
* NTRK3 (128066365): NT-3 growth factor receptor [K05101; EC 2.7.10.1]
* PLCG2 (128063111): 1-phosphatidylinositol 4,5-bisphosphate phosphodiesterase gamma-2 [K05859; EC 3.1.4.11]
* CAMK4 (128051498): calcium/calmodulin-dependent protein kinase type IV [K05869; EC 2.7.11.17]
* NFKBIE (128056343): NF-kappa-B inhibitor epsilon [K05872]
* PRKCD (128044536): protein kinase C delta type [K06068; EC 2.7.11.13]
* PDPK1 (128060129): 3-phosphoinositide-dependent protein kinase 1 [K06276; EC 2.7.11.1]
* RAPGEF1 (128056845): rap guanine nucleotide exchange factor 1 isoform X1 [K06277]
* SHC1 (128044445): SHC-transforming protein 1 isoform X1 [K06279]
* ABL1 (128056857): tyrosine-protein kinase ABL1 isoform X1 [K06619; EC 2.7.10.2]
* 128049733: 14-3-3 protein epsilon-like [K06630]
* YWHAE (128064436): 14-3-3 protein epsilon isoform X1 [K06630]
* SH2B2 (128043347): SH2B adapter protein 2 [K07193]
* IKBKB (128068238): inhibitor of nuclear factor kappa-B kinase subunit beta isoform X1 [K07209; EC 2.7.11.10]
* 128061515: tyrosine-protein phosphatase non-receptor type 11-like isoform X1 [K07293; EC 3.1.3.48]
* PTPN11 (128062064): tyrosine-protein phosphatase non-receptor type 11 isoform X1 [K07293; EC 3.1.3.48]
* KRAS (128047937): GTPase KRas [K07827]
* NRAS (128044537): GTPase NRas [K07828]
* RAP1B (128047462): ras-related protein Rap-1b [K07836]
* RIPK2 (128059425): receptor-interacting serine\/threonine-protein kinase 2 [K08846; EC 2.7.11.1]
* MATK (128050568): megakaryocyte-associated tyrosine-protein kinase [K08888; EC 2.7.10.2]
* FOXO3 (128053483): forkhead box protein O3 [K09408]
* GAB1 (128062226): GRB2-associated-binding protein 1 [K09593]
* TP73 (128061379): tumor protein p73 [K10148]
* SORT1 (128045316): sortilin isoform X1 [K12388]
* NTF4 (128063771): neurotrophin-4 isoform X1 [K12457]
* ZNF274 (128063063): zinc finger protein 274 [K12458]
* SH2B1 (128043942): SH2B adaptor protein 1/3 [K12459]
* SH2B3 (128062184): SH2B adaptor protein 1/3 [K12459]
* KIDINS220 (128055795): ankyrin repeat-rich membrane spanning protein [K12460]
* FRS2 (128048439): fibroblast growth factor receptor substrate 2 [K12461]
* ARHGDIG (128043531): Rho GDP-dissociation inhibitor [K12462]
* ARHGDIB (128047969): Rho GDP-dissociation inhibitor [K12462]
* ARHGDIA (128064550): Rho GDP-dissociation inhibitor [K12462]
* PRDM4 (128047621): PR domain zinc finger protein 4 [K12463; EC 2.1.1.-]
* MAGED1 (128069858): melanoma-associated antigen D1 [K12464]
* IRS1 (128069000): insulin receptor substrate 1 [K16172]
* SHC2 (128051196): SHC-transforming protein 2 [K17447]
* SHC3 (128052614): SHC-transforming protein 3 [K17448]
* SHC4 (128054009): SHC-transforming protein 4 [K17449]

Name of this pathway: Neurotrophin signaling pathway - Budorcas taxicolor (takin)
KEGG pathway btax04722
Class: Organismal Systems > Nervous system

Neurotrophins are a family of trophic factors involved in differentiation and survival of neural cells. The neurotrophin family consists of nerve growth factor (NGF), brain derived neurotrophic factor (BDNF), neurotrophin 3 (NT-3), and neurotrophin 4 (NT-4). Neurotrophins exert their functions through engagement of Trk tyrosine kinase receptors or p75 neurotrophin receptor (p75NTR). Neurotrophin/Trk signaling is regulated by connecting a variety of intracellular signaling cascades, which include MAPK pathway, PI-3 kinase pathway, and PLC pathway, transmitting positive signals like enhanced survival and growth. On the other hand, p75NTR transmits both positive and nagative signals. These signals play an important role for neural development and additional higher-order activities such as learning and memory.
